# Base excision repair - Fidelibacter multiformis
KEGG pathway fml03410
Organism: Fidelibacter multiformis (Prokaryotes > Bacteria > Fidelibacterota > Fidelibacter)
Genes are placed on KEGG's reference pathway by orthology. The organism may not use every step.
Only part of this genome's gene assignments is listed here.
Class: Genetic Information Processing > Replication and repair

Base excision repair (BER) is the predominant DNA damage repair pathway for the processing of small base lesions, derived from oxidation and alkylation damages. BER is normally defined as DNA repair initiated by lesion-specific DNA glycosylases and completed by either of the two sub-pathways: short-patch BER where only one nucleotide is replaced and long-patch BER where 2-13 nucleotides are replaced. Each sub-pathway of BER relies on the formation of protein complexes that assemble at the site of the DNA lesion and facilitate repair in a coordinated fashion. This process of complex formation appears to provide an increase in specificity and efficiency to the BER pathway, thereby facilitating the maintenance of genome integrity by preventing the accumulation of highly toxic repair intermediates.

## Genes
- nfo (FMIA91_02200): deoxyribonuclease IV [K01151; EC 3.1.21.2]
- FMIA91_03330: DNA-3-methyladenine glycosylase I [K01246; EC 3.2.2.20]
- ligA (FMIA91_16350): DNA ligase (NAD+) [K01972; EC 6.5.1.2]
- polA (FMIA91_12950): DNA polymerase I [K02335; EC 2.7.7.7]
- mutY (FMIA91_15930): A/G-specific adenine glycosylase [K03575; EC 3.2.2.31]
- nth (FMIA91_17610): endonuclease III [K10773; EC 3.2.2.-, 4.2.99.18]
